Pathway: Fatty acid degradation - Candidatus Planktophila sulfonica
KEGG pathway psuf00071
Organism: Candidatus Planktophila sulfonica (Prokaryotes > Bacteria > Actinomycetota > Planktophila)
Derived from the reference map by orthology, which does not show that the pathway is active here.
Class: Metabolism > Lipid metabolism

Reactions:
- 3-Oxopalmitoyl-CoA <=> Tetradecanoyl-CoA + Acetyl-CoA. Tetradecanoyl-CoA + Acetyl-CoA <=> CoA + 3-Oxopalmitoyl-CoA (R03991, EC 2.3.1.16). Catalysed by acetyl-CoA acyltransferase: A1sIA56_04085.
- 3-Oxotetradecanoyl-CoA <=> Lauroyl-CoA + Acetyl-CoA. Lauroyl-CoA + Acetyl-CoA <=> CoA + 3-Oxotetradecanoyl-CoA (R03858, EC 2.3.1.16). Catalysed by acetyl-CoA acyltransferase: A1sIA56_04085.
- 3-Oxododecanoyl-CoA <=> Decanoyl-CoA + Acetyl-CoA. Decanoyl-CoA + Acetyl-CoA <=> CoA + 3-Oxododecanoyl-CoA (R04742, EC 2.3.1.16). Catalysed by acetyl-CoA acyltransferase: A1sIA56_04085.
- 3-Oxodecanoyl-CoA <=> Octanoyl-CoA + Acetyl-CoA. Octanoyl-CoA + Acetyl-CoA <=> CoA + 3-Oxodecanoyl-CoA (R03778, EC 2.3.1.16). Catalysed by acetyl-CoA acyltransferase: A1sIA56_04085.
- 3-Oxooctanoyl-CoA <=> Hexanoyl-CoA + Acetyl-CoA. Hexanoyl-CoA + Acetyl-CoA <=> CoA + 3-Oxooctanoyl-CoA (R04747, EC 2.3.1.16). Catalysed by acetyl-CoA acyltransferase: A1sIA56_04085.
- 3-Oxohexanoyl-CoA <=> Butanoyl-CoA + Acetyl-CoA. Acetyl-CoA + Butanoyl-CoA <=> CoA + 3-Oxohexanoyl-CoA (R01177, EC 2.3.1.16). Catalysed by acetyl-CoA acyltransferase: A1sIA56_04085.
- Acetoacetyl-CoA <=> Acetyl-CoA. 2 Acetyl-CoA <=> CoA + Acetoacetyl-CoA (R00238, EC 2.3.1.16). Catalysed by acetyl-CoA acyltransferase: A1sIA56_04085.
- Hexadecanoic acid <=> Palmitoyl-CoA. ATP + Hexadecanoic acid + CoA <=> AMP + Palmitoyl-CoA + Diphosphate (R01280, EC 6.2.1.3). Catalysed by long-chain-fatty-acid---CoA ligase: A1sIA56_04035.

Modules complete in this genome:
- beta-Oxidation, acyl-CoA synthesis (M00086)
